Phosphatidylinositol signaling pathway in Certhia brachydactyla

Class: Signal transduction. Proteins placed by automatic annotation (unreviewed entries).

Member. Genes: Inpp4b (CERBRA_R02070, A0A7L1VY10)
  1D-myo-inositol 3,4-bisphosphate + H2O = 1D-myo-inositol 3-phosphate + phosphate [RHEA:43388]
Member. Genes: Inpp4a (CERBRA_R06702, A0A7L1WEF7)
  1D-myo-inositol 3,4-bisphosphate + H2O = 1D-myo-inositol 3-phosphate + phosphate [RHEA:43388]
  1D-myo-inositol 1,3,4-trisphosphate + H2O = 1D-myo-inositol 1,3-bisphosphate + phosphate [RHEA:43392]
